7-cyano-7-deazaguanine biosynthesis in Chitinilyticum piscinae

Class: Purine metabolism. Proteins placed by automatic annotation (unreviewed entries).

Member: 6-carboxytetrahydropterin synthase (EC 4.1.2.50). Genes: INR99_06835 (A0A8J7FK28)
  7,8-dihydroneopterin 3'-triphosphate + H2O = 6-carboxy-5,6,7,8-tetrahydropterin + triphosphate + acetaldehyde + 2 H(+) [RHEA:27966]
Member: 7-carboxy-7-deazaguanine synthase (EC 4.3.99.3). Genes: queE (INR99_02355, A0A8J7FPH1)
  6-carboxy-5,6,7,8-tetrahydropterin + H(+) = 7-carboxy-7-carbaguanine + NH4(+) [RHEA:27974]
Member: 7-cyano-7-deazaguanine synthase (EC 6.3.4.20). Genes: queC (INR99_02320, A0A8J7FK56)
  7-carboxy-7-carbaguanine + NH4(+) + 2 ATP = 7-cyano-7-carbaguanine + 2 AMP + 2 diphosphate + 2 H(+) [RHEA:27982]
